23S rRNA modification in Algoriphagus sanaruensis M8-2

Genome GCF_001593605.1 (Bacteroidota); 6 of 12 orthologous groups present.

- RlmF, 23S rRNA A1618 N6-methylase RlmF (COG3129; EC 2.1.1.181): AO498_RS02930 (WP_067543564.1, 315 aa)
  adenosine(1618) in 23S rRNA + S-adenosyl-L-methionine = N(6)-methyladenosine(1618) in 23S rRNA + S-adenosyl-L-homocysteine + H(+)
- RlmH, 23S rRNA pseudoU1915 N3-methylase RlmH (COG1576; EC 2.1.1.177): AO498_RS03550 (WP_067543829.1, 157 aa)
  pseudouridine(1915) in 23S rRNA + S-adenosyl-L-methionine = N(3)-methylpseudouridine(1915) in 23S rRNA + S-adenosyl-L-homocysteine + H(+)
- RlmK, 23S rRNA G2069 N7-methylase RlmK or C1962 C5-methylase RlmI (COG1092; EC 2.1.1.264): AO498_RS09540 (WP_067546573.1, 393 aa), AO498_RS12760 (WP_067550480.1, 298 aa)
  guanosine(2069) in 23S rRNA + S-adenosyl-L-methionine = N(2)-methylguanosine(2069) in 23S rRNA + S-adenosyl-L-homocysteine + H(+)
- RlmL, 23S rRNA G2445 N2-methylase RlmL (COG0116; EC 2.1.1.173): AO498_RS10015 (WP_067546825.1, 386 aa)
  guanosine(2445) in 23S rRNA + S-adenosyl-L-methionine = N(2)-methylguanosine(2445) in 23S rRNA + S-adenosyl-L-homocysteine + H(+)
- RlmN, 23S rRNA A2503 and tRNA A37 adenine C2-methylase RlmN (COG0820; EC 2.1.1.192): AO498_RS01050 (WP_082792168.1, 354 aa)
  (1) adenosine(2503) in 23S rRNA + 2 reduced [2Fe-2S]-[ferredoxin] + 2 S-adenosyl-L-methionine = 2-methyladenosine(2503) in 23S rRNA + 5'-deoxyadenosine + L-methionine + 2 oxidized [2Fe-2S]-[ferredoxin] + S-adenosyl-L-homocysteine. (2) adenosine(37) in tRNA + 2 reduced [2Fe-2S]-[ferredoxin] + 2 S-adenosyl-L-methionine = 2-methyladenosine(37) in tRNA + 5'-deoxyadenosine + L-methionine + 2 oxidized [2Fe-2S]-[ferredoxin] + S-adenosyl-L-homocysteine
- RluA, 23S rRNA- or tRNA-specific pseudouridine synthase RluA (COG0564; EC 5.4.99.28;EC 5.4.99.29): AO498_RS00260 (WP_067542080.1, 236 aa), AO498_RS01775 (WP_067542915.1, 344 aa), AO498_RS04720 (WP_067544292.1, 244 aa), AO498_RS11010 (WP_067547377.1, 234 aa)
  uridine(32) in tRNA = pseudouridine(32) in tRNA; uridine(746) in 23S rRNA = pseudouridine(746) in 23S rRNA
Not found in this genome: RlmE (COG0293), RlmJ (COG2961), RlmM (COG2933), RlhA (COG0826), MrnC (COG1939), YhaM (COG3481)
